Carbohydrate-active enzymes of one genome, by CAZy family (locus or protein name [GenBank protein]).
Glycoside Hydrolases (GH) in 14 proteins; GlycosylTransferases (GT) in 30 proteins; Carbohydrate Esterases (CE) in 2 proteins; Carbohydrate-Binding Modules (CBM) in 4 proteins

GH3 (1): CHBNII1_00320 (NagZ) [BBE81413.1]
GH19 (1): CHBNII1_14560 [BBE82837.1]
GH23 (3): CHBNII1_02780 (MltC) [BBE81659.1]; CHBNII1_09280 (MltF) [BBE82309.1]; CHBNII1_02090 (SlT) [BBE81590.1]
GH24 (2): CHBNII1_07410 [BBE82122.1]; CHBNII1_15900 [BBE82971.1]
GH77 (1): CHBNII1_15170 (MalQ) [BBE82898.1]
GH102 (1): CHBNII1_10400 (MltA) [BBE82421.1]
GH108 (2): CHBNII1_04080 [BBE81789.1]; CHBNII1_00770 [BBE81458.1]
GHnc (1): CHBNII1_06290 (MltG) [BBE82010.1]
GT2 (4): CHBNII1_12040 [BBE82585.1]; CHBNII1_12030 [BBE82584.1]; CHBNII1_04560 [BBE81837.1]; CHBNII1_12390 [BBE82620.1]
GT4 (1): CHBNII1_12010 [BBE82582.1]
GT5 (1): CHBNII1_15130 (GlgA) [BBE82894.1]
GT8 (2): CHBNII1_14690 [BBE82850.1]; CHBNII1_08880 [BBE82269.1]
GT9 (3): CHBNII1_05660 [BBE81947.1]; CHBNII1_08850 (OpsX) [BBE82266.1]; CHBNII1_18410 (RfaF) [BBE83222.1]
GT19 (1): CHBNII1_18850 (LpxB) [BBE83266.1]
GT25 (5): CHBNII1_02740 [BBE81655.1]; CHBNII1_05390 (fragment) [BBE81920.1]; CHBNII1_12020 [BBE82583.1]; CHBNII1_05380 (fragment) [BBE81919.1]; CHBNII1_02850 [BBE81666.1]
GT28 (1): CHBNII1_18120 (MurG) [BBE83193.1]
GT30 (1): CHBNII1_04570 (WaaA) [BBE81838.1]
GT35 (1): CHBNII1_15120 (GlgP) [BBE82893.1]
GT41 (1): CHBNII1_12200 (Hmwc_1) [BBE82601.1]
GT42 (2): CHBNII1_07950 [BBE82176.1]; CHBNII1_01740 [BBE81555.1]
GT51 (3): CHBNII1_02070 (MtgA) (fragment) [BBE81588.1]; CHBNII1_11770 (MrcB) [BBE82558.1]; CHBNII1_06470 (MrcA) [BBE82028.1]
GT52 (1): CHBNII1_12000 (LsT) [BBE82581.1]
GT119 (2): CHBNII1_18130 (FtsW) [BBE83194.1]; CHBNII1_11270 (MrdB) [BBE82508.1]
GTnc (1): CHBNII1_14830 [BBE82864.1]
CE9 (1): CHBNII1_10220 (NagA) [BBE82403.1]
CE11 (1): CHBNII1_18060 (LpxC) [BBE83187.1]
CBM48+GH13 (2): CHBNII1_15160 (GlgB) [BBE82897.1]; CHBNII1_15150 (GlgX) [BBE82896.1]
CBM50 (1): CHBNII1_03540 (LppB) [BBE81735.1]
CBM50+CBM50 (1): CHBNII1_10910 (AmiB) [BBE82472.1]

This is Haemophilus influenzae CHBN-II-1.